Organism: Brochothrix thermosphacta. Proteins placed by automatic annotation (unreviewed entries).

Sub-pathway: CTP from cytidine
Step 1 of 3: uridine/cytidine kinase (EC 2.7.1.48). Genes: udk (CNY62_10030, A0A1D2KAC8)
  cytidine + ATP = CMP + ADP + H(+) [RHEA:24674]
  uridine + ATP = UMP + ADP + H(+) [RHEA:16825]

Pathway: CTP biosynthesis via salvage pathway (pyrimidine metabolism) in Brochothrix thermosphacta.
